A KEGG organism pathway
Organism: Luteitalea sp. TBR-22 (Prokaryotes > Bacteria > Acidobacteriota > Luteitalea)
Derived from the reference map by orthology, which does not show that the pathway is active here.

Genes:
  mutS (TBR22_A26350): DNA mismatch repair protein MutS [K03555]
  mutS2 (TBR22_A48560): endonuclease MutS2 [K07456]
  mutL (TBR22_A22820): DNA mismatch repair protein MutL [K03572]
  pcrA (TBR22_A00050): DNA helicase [K03657; EC 5.6.2.4]
  xseA (TBR22_A19520): exodeoxyribonuclease 7 large subunit [K03601; EC 3.1.11.6]
  TBR22_A19510: hypothetical protein [K03602; EC 3.1.11.6]
  TBR22_A26220: single-stranded-DNA-specific exonuclease RecJ [K07462; EC 3.1.-.-]
  TBR22_A26090: hypothetical protein [K03111]
  dnaE (TBR22_A26240): DNA-directed DNA polymerase [K02337; EC 2.7.7.7]
  dnaN (TBR22_A00020): DNA polymerase III subunit beta [K02338; EC 2.7.7.7]
  TBR22_A10860: hypothetical protein [K02343; EC 2.7.7.7]
  TBR22_A33290: hypothetical protein [K02340; EC 2.7.7.7]
  holB (TBR22_A39670): DNA polymerase III subunit delta' [K02341; EC 2.7.7.7]
  ligA (TBR22_A25300): DNA ligase [K01972; EC 6.5.1.2]
  TBR22_A47730: site-specific DNA-methyltransferase (adenine-specific) [K06223; EC 2.1.1.72]

This pathway is Mismatch repair - Luteitalea sp. TBR-22.
KEGG pathway lub03430
Class: Genetic Information Processing > Replication and repair

DNA mismatch repair (MMR) is a highly conserved biological pathway that plays a key role in maintaining genomic stability. MMR corrects DNA mismatches generated during DNA replication, thereby preventing mutations from becoming permanent in dividing cells. MMR also suppresses homologous recombination and was recently shown to play a role in DNA damage signaling. Defects in MMR are associated with genome-wide instability, predisposition to certain types of cancer including HNPCC, resistance to certain chemotherapeutic agents, and abnormalities in meiosis and sterility in mammalian systems. The Escherichia coli MMR pathway has been extensively studied and is well characterized. In E. coli, the mismatch-activated MutS-MutL-ATP complex licenses MutH to incise the nearest unmethylated GATC sequence. UvrD and an exonuclease generate a gap. This gap is filled by pol III and DNA ligase. The GATC sites are then methylated by Dam. Several human MMR proteins have been identified based on their homology to E. coli MMR proteins. These include human homologs of MutS and MutL. Although E. coli MutS and MutL proteins are homodimers, human MutS and MutL homologs are heterodimers. The role of hemimethylated dGATC sites as a signal for strand discrimination is not conserved from E. coli to human. Human MMR is presumed to be nick-directed in vivo, and is thought to discriminate daughter and template strands using a strand-specific nick.
